Protein modification > glycosylation > N-linked glycosylation > dolichol-phosphate-linked oligosaccharide precursor assembly > alpha-1,3/1,6-mannosyltransferase (ALG2)
Glycine max, MapMan bin assignment (MapMan store resource 533)

Identifier: 18.1.1.4.4
Parent bin: Protein modification > glycosylation > N-linked glycosylation > dolichol-phosphate-linked oligosaccharide precursor assembly

Genes assigned to this bin (2):
- LOC100800839 (alpha-1,3/1,6-mannosyltransferase ALG2)
- LOC100809168 (alpha-1,3/1,6-mannosyltransferase ALG2-like)
